Fatty acid biosynthesis in Neodiprion lecontei

Class: Lipid metabolism. Proteins placed by automatic annotation (unreviewed entries).

Member: 3-hydroxyacyl-[acyl-carrier-protein] dehydratase (EC 4.2.1.59); 3-oxoacyl-[acyl-carrier-protein] reductase (EC 1.1.1.100); beta-ketoacyl-[acyl-carrier-protein] synthase I (EC 2.3.1.41); enoyl-[acyl-carrier-protein] reductase (NADPH, Re-specific) (EC 1.3.1.39); enoyl-[acyl-carrier-protein] reductase (EC 1.3.1.104); oleoyl-[acyl-carrier-protein] hydrolase (EC 3.1.2.14); [acyl-carrier-protein] S-acetyltransferase (EC 2.3.1.38). Genes: LOC107221342 (A0A6J0BPK0)
  a (3R)-hydroxyacyl-[ACP] = a (2E)-enoyl-[ACP] + H2O [RHEA:13097]
  (3R)-hydroxydecanoyl-[ACP] = (2E)-decenoyl-[ACP] + H2O [RHEA:41860]
  a (3R)-hydroxyacyl-[ACP] + NADP(+) = a 3-oxoacyl-[ACP] + NADPH + H(+) [RHEA:17397]
  a fatty acyl-[ACP] + malonyl-[ACP] + H(+) = a 3-oxoacyl-[ACP] + holo-[ACP] + CO2 [RHEA:22836]
  octanoyl-[ACP] + malonyl-[ACP] + H(+) = 3-oxodecanoyl-[ACP] + holo-[ACP] + CO2 [RHEA:41852]
  dodecanoyl-[ACP] + malonyl-[ACP] + H(+) = 3-oxotetradecanoyl-[ACP] + holo-[ACP] + CO2 [RHEA:41884]
  decanoyl-[ACP] + malonyl-[ACP] + H(+) = 3-oxododecanoyl-[ACP] + holo-[ACP] + CO2 [RHEA:41868]
  tetradecanoyl-[ACP] + malonyl-[ACP] + H(+) = 3-oxohexadecanoyl-[ACP] + holo-[ACP] + CO2 [RHEA:41900]
  hexanoyl-[ACP] + malonyl-[ACP] + H(+) = 3-oxooctanoyl-[ACP] + holo-[ACP] + CO2 [RHEA:41836]
  butanoyl-[ACP] + malonyl-[ACP] + H(+) = 3-oxohexanoyl-[ACP] + holo-[ACP] + CO2 [RHEA:41820]
  a 2,3-saturated acyl-[ACP] + NADP(+) = a (2E)-enoyl-[ACP] + NADPH + H(+) [RHEA:22564]
  (3R)-hydroxyhexadecanoyl-[ACP] = (2E)-hexadecenoyl-[ACP] + H2O [RHEA:41908]
  (2E)-butenoyl-[ACP] + NADPH + H(+) = butanoyl-[ACP] + NADP(+) [RHEA:41812]
  (3R)-hydroxyoctanoyl-[ACP] = (2E)-octenoyl-[ACP] + H2O [RHEA:41844]
  3-oxohexadecanoyl-[ACP] + NADPH + H(+) = (3R)-hydroxyhexadecanoyl-[ACP] + NADP(+) [RHEA:41904]
  3-oxobutanoyl-[ACP] + NADPH + H(+) = (3R)-hydroxybutanoyl-[ACP] + NADP(+) [RHEA:41804]
  (3R)-hydroxydodecanoyl-[ACP] = (2E)-dodecenoyl-[ACP] + H2O [RHEA:41876]
  (3R)-hydroxybutanoyl-[ACP] = (2E)-butenoyl-[ACP] + H2O [RHEA:41808]
  3-oxooctanoyl-[ACP] + NADPH + H(+) = (3R)-hydroxyoctanoyl-[ACP] + NADP(+) [RHEA:41840]
  3-oxohexanoyl-[ACP] + NADPH + H(+) = (3R)-hydroxyhexanoyl-[ACP] + NADP(+) [RHEA:41824]
  hexadecanoyl-[ACP] + malonyl-[ACP] + H(+) = 3-oxooctadecanoyl-[ACP] + holo-[ACP] + CO2 [RHEA:41916]
  (3R)-hydroxyhexanoyl-[ACP] = (2E)-hexenoyl-[ACP] + H2O [RHEA:41828]
  3-oxodecanoyl-[ACP] + NADPH + H(+) = (3R)-hydroxydecanoyl-[ACP] + NADP(+) [RHEA:41856]
  (3R)-hydroxytetradecanoyl-[ACP] = (2E)-tetradecenoyl-[ACP] + H2O [RHEA:41892]
  (2E)-decenoyl-[ACP] + NADPH + H(+) = decanoyl-[ACP] + NADP(+) [RHEA:41864]
  (2E)-dodecenoyl-[ACP] + NADPH + H(+) = dodecanoyl-[ACP] + NADP(+) [RHEA:41880]
  (2E)-tetradecenoyl-[ACP] + NADPH + H(+) = tetradecanoyl-[ACP] + NADP(+) [RHEA:41896]
  acetyl-[ACP] + malonyl-[ACP] + H(+) = 3-oxobutanoyl-[ACP] + holo-[ACP] + CO2 [RHEA:41800]
  3-oxotetradecanoyl-[ACP] + NADPH + H(+) = (3R)-hydroxytetradecanoyl-[ACP] + NADP(+) [RHEA:41888]
  (2E)-octadecenoyl-[ACP] + NADPH + H(+) = octadecanoyl-[ACP] + NADP(+) [RHEA:41928]
  hexadecanoyl-[ACP] + H2O = hexadecanoate + holo-[ACP] + H(+) [RHEA:41932]
  3-oxododecanoyl-[ACP] + NADPH + H(+) = (3R)-hydroxydodecanoyl-[ACP] + NADP(+) [RHEA:41872]
  holo-[ACP] + acetyl-CoA = acetyl-[ACP] + CoA [RHEA:41788]
  (2E)-hexenoyl-[ACP] + NADPH + H(+) = hexanoyl-[ACP] + NADP(+) [RHEA:41832]
  (2E)-hexadecenoyl-[ACP] + NADPH + H(+) = hexadecanoyl-[ACP] + NADP(+) [RHEA:41912]
  tetradecanoyl-[ACP] + H2O = tetradecanoate + holo-[ACP] + H(+) [RHEA:30123]
  (2E)-octenoyl-[ACP] + NADPH + H(+) = octanoyl-[ACP] + NADP(+) [RHEA:41848]
  (3R)-hydroxyoctadecanoyl-[ACP] = (2E)-octadecenoyl-[ACP] + H2O [RHEA:41924]
  3-oxooctadecanoyl-[ACP] + NADPH + H(+) = (3R)-hydroxyoctadecanoyl-[ACP] + NADP(+) [RHEA:41920]
Member: 3-hydroxyacyl-[acyl-carrier-protein] dehydratase (EC 4.2.1.59); 3-oxoacyl-[acyl-carrier-protein] reductase (EC 1.1.1.100); beta-ketoacyl-[acyl-carrier-protein] synthase I (EC 2.3.1.41); enoyl-[acyl-carrier-protein] reductase (NADPH, Re-specific) (EC 1.3.1.39); enoyl-[acyl-carrier-protein] reductase (EC 1.3.1.104); oleoyl-[acyl-carrier-protein] hydrolase (EC 3.1.2.14); [acyl-carrier-protein] S-acetyltransferase (EC 2.3.1.38). Genes: LOC107221350 (A0A6J0BM67)
  a (3R)-hydroxyacyl-[ACP] = a (2E)-enoyl-[ACP] + H2O [RHEA:13097]
  (3R)-hydroxydecanoyl-[ACP] = (2E)-decenoyl-[ACP] + H2O [RHEA:41860]
  a (3R)-hydroxyacyl-[ACP] + NADP(+) = a 3-oxoacyl-[ACP] + NADPH + H(+) [RHEA:17397]
  a fatty acyl-[ACP] + malonyl-[ACP] + H(+) = a 3-oxoacyl-[ACP] + holo-[ACP] + CO2 [RHEA:22836]
  decanoyl-[ACP] + malonyl-[ACP] + H(+) = 3-oxododecanoyl-[ACP] + holo-[ACP] + CO2 [RHEA:41868]
  hexanoyl-[ACP] + malonyl-[ACP] + H(+) = 3-oxooctanoyl-[ACP] + holo-[ACP] + CO2 [RHEA:41836]
  tetradecanoyl-[ACP] + malonyl-[ACP] + H(+) = 3-oxohexadecanoyl-[ACP] + holo-[ACP] + CO2 [RHEA:41900]
  octanoyl-[ACP] + malonyl-[ACP] + H(+) = 3-oxodecanoyl-[ACP] + holo-[ACP] + CO2 [RHEA:41852]
  dodecanoyl-[ACP] + malonyl-[ACP] + H(+) = 3-oxotetradecanoyl-[ACP] + holo-[ACP] + CO2 [RHEA:41884]
  butanoyl-[ACP] + malonyl-[ACP] + H(+) = 3-oxohexanoyl-[ACP] + holo-[ACP] + CO2 [RHEA:41820]
  a 2,3-saturated acyl-[ACP] + NADP(+) = a (2E)-enoyl-[ACP] + NADPH + H(+) [RHEA:22564]
  (3R)-hydroxyhexadecanoyl-[ACP] = (2E)-hexadecenoyl-[ACP] + H2O [RHEA:41908]
  3-oxohexanoyl-[ACP] + NADPH + H(+) = (3R)-hydroxyhexanoyl-[ACP] + NADP(+) [RHEA:41824]
  hexadecanoyl-[ACP] + malonyl-[ACP] + H(+) = 3-oxooctadecanoyl-[ACP] + holo-[ACP] + CO2 [RHEA:41916]
  (3R)-hydroxyoctanoyl-[ACP] = (2E)-octenoyl-[ACP] + H2O [RHEA:41844]
  3-oxobutanoyl-[ACP] + NADPH + H(+) = (3R)-hydroxybutanoyl-[ACP] + NADP(+) [RHEA:41804]
  (3R)-hydroxytetradecanoyl-[ACP] = (2E)-tetradecenoyl-[ACP] + H2O [RHEA:41892]
  3-oxooctanoyl-[ACP] + NADPH + H(+) = (3R)-hydroxyoctanoyl-[ACP] + NADP(+) [RHEA:41840]
  (3R)-hydroxyhexanoyl-[ACP] = (2E)-hexenoyl-[ACP] + H2O [RHEA:41828]
  3-oxodecanoyl-[ACP] + NADPH + H(+) = (3R)-hydroxydecanoyl-[ACP] + NADP(+) [RHEA:41856]
  (3R)-hydroxydodecanoyl-[ACP] = (2E)-dodecenoyl-[ACP] + H2O [RHEA:41876]
  (2E)-butenoyl-[ACP] + NADPH + H(+) = butanoyl-[ACP] + NADP(+) [RHEA:41812]
  (3R)-hydroxybutanoyl-[ACP] = (2E)-butenoyl-[ACP] + H2O [RHEA:41808]
  3-oxohexadecanoyl-[ACP] + NADPH + H(+) = (3R)-hydroxyhexadecanoyl-[ACP] + NADP(+) [RHEA:41904]
  tetradecanoyl-[ACP] + H2O = tetradecanoate + holo-[ACP] + H(+) [RHEA:30123]
  3-oxooctadecanoyl-[ACP] + NADPH + H(+) = (3R)-hydroxyoctadecanoyl-[ACP] + NADP(+) [RHEA:41920]
  (2E)-decenoyl-[ACP] + NADPH + H(+) = decanoyl-[ACP] + NADP(+) [RHEA:41864]
  (2E)-dodecenoyl-[ACP] + NADPH + H(+) = dodecanoyl-[ACP] + NADP(+) [RHEA:41880]
  3-oxododecanoyl-[ACP] + NADPH + H(+) = (3R)-hydroxydodecanoyl-[ACP] + NADP(+) [RHEA:41872]
  (2E)-tetradecenoyl-[ACP] + NADPH + H(+) = tetradecanoyl-[ACP] + NADP(+) [RHEA:41896]
  (2E)-octenoyl-[ACP] + NADPH + H(+) = octanoyl-[ACP] + NADP(+) [RHEA:41848]
  (3R)-hydroxyoctadecanoyl-[ACP] = (2E)-octadecenoyl-[ACP] + H2O [RHEA:41924]
  (2E)-octadecenoyl-[ACP] + NADPH + H(+) = octadecanoyl-[ACP] + NADP(+) [RHEA:41928]
  acetyl-[ACP] + malonyl-[ACP] + H(+) = 3-oxobutanoyl-[ACP] + holo-[ACP] + CO2 [RHEA:41800]
  3-oxotetradecanoyl-[ACP] + NADPH + H(+) = (3R)-hydroxytetradecanoyl-[ACP] + NADP(+) [RHEA:41888]
  (2E)-hexenoyl-[ACP] + NADPH + H(+) = hexanoyl-[ACP] + NADP(+) [RHEA:41832]
  (2E)-hexadecenoyl-[ACP] + NADPH + H(+) = hexadecanoyl-[ACP] + NADP(+) [RHEA:41912]
  holo-[ACP] + acetyl-CoA = acetyl-[ACP] + CoA [RHEA:41788]
  hexadecanoyl-[ACP] + H2O = hexadecanoate + holo-[ACP] + H(+) [RHEA:41932]
Member: 3-hydroxyacyl-[acyl-carrier-protein] dehydratase (EC 4.2.1.59); 3-oxoacyl-[acyl-carrier-protein] reductase (EC 1.1.1.100); beta-ketoacyl-[acyl-carrier-protein] synthase I (EC 2.3.1.41); enoyl-[acyl-carrier-protein] reductase (NADPH, Re-specific) (EC 1.3.1.39); enoyl-[acyl-carrier-protein] reductase (EC 1.3.1.104); [acyl-carrier-protein] S-acetyltransferase (EC 2.3.1.38); oleoyl-[acyl-carrier-protein] hydrolase (EC 3.1.2.14). Genes: LOC107221852 (A0A6J0BPK7)
  a (3R)-hydroxyacyl-[ACP] = a (2E)-enoyl-[ACP] + H2O [RHEA:13097]
  (3R)-hydroxydecanoyl-[ACP] = (2E)-decenoyl-[ACP] + H2O [RHEA:41860]
  a (3R)-hydroxyacyl-[ACP] + NADP(+) = a 3-oxoacyl-[ACP] + NADPH + H(+) [RHEA:17397]
  a fatty acyl-[ACP] + malonyl-[ACP] + H(+) = a 3-oxoacyl-[ACP] + holo-[ACP] + CO2 [RHEA:22836]
  tetradecanoyl-[ACP] + malonyl-[ACP] + H(+) = 3-oxohexadecanoyl-[ACP] + holo-[ACP] + CO2 [RHEA:41900]
  hexanoyl-[ACP] + malonyl-[ACP] + H(+) = 3-oxooctanoyl-[ACP] + holo-[ACP] + CO2 [RHEA:41836]
  dodecanoyl-[ACP] + malonyl-[ACP] + H(+) = 3-oxotetradecanoyl-[ACP] + holo-[ACP] + CO2 [RHEA:41884]
  decanoyl-[ACP] + malonyl-[ACP] + H(+) = 3-oxododecanoyl-[ACP] + holo-[ACP] + CO2 [RHEA:41868]
  octanoyl-[ACP] + malonyl-[ACP] + H(+) = 3-oxodecanoyl-[ACP] + holo-[ACP] + CO2 [RHEA:41852]
  butanoyl-[ACP] + malonyl-[ACP] + H(+) = 3-oxohexanoyl-[ACP] + holo-[ACP] + CO2 [RHEA:41820]
  a 2,3-saturated acyl-[ACP] + NADP(+) = a (2E)-enoyl-[ACP] + NADPH + H(+) [RHEA:22564]
  (3R)-hydroxyhexadecanoyl-[ACP] = (2E)-hexadecenoyl-[ACP] + H2O [RHEA:41908]
  (3R)-hydroxybutanoyl-[ACP] = (2E)-butenoyl-[ACP] + H2O [RHEA:41808]
  (2E)-butenoyl-[ACP] + NADPH + H(+) = butanoyl-[ACP] + NADP(+) [RHEA:41812]
  3-oxohexanoyl-[ACP] + NADPH + H(+) = (3R)-hydroxyhexanoyl-[ACP] + NADP(+) [RHEA:41824]
  hexadecanoyl-[ACP] + malonyl-[ACP] + H(+) = 3-oxooctadecanoyl-[ACP] + holo-[ACP] + CO2 [RHEA:41916]
  (3R)-hydroxyhexanoyl-[ACP] = (2E)-hexenoyl-[ACP] + H2O [RHEA:41828]
  3-oxodecanoyl-[ACP] + NADPH + H(+) = (3R)-hydroxydecanoyl-[ACP] + NADP(+) [RHEA:41856]
  (3R)-hydroxytetradecanoyl-[ACP] = (2E)-tetradecenoyl-[ACP] + H2O [RHEA:41892]
  3-oxooctanoyl-[ACP] + NADPH + H(+) = (3R)-hydroxyoctanoyl-[ACP] + NADP(+) [RHEA:41840]
  3-oxohexadecanoyl-[ACP] + NADPH + H(+) = (3R)-hydroxyhexadecanoyl-[ACP] + NADP(+) [RHEA:41904]
  (3R)-hydroxydodecanoyl-[ACP] = (2E)-dodecenoyl-[ACP] + H2O [RHEA:41876]
  3-oxobutanoyl-[ACP] + NADPH + H(+) = (3R)-hydroxybutanoyl-[ACP] + NADP(+) [RHEA:41804]
  (3R)-hydroxyoctanoyl-[ACP] = (2E)-octenoyl-[ACP] + H2O [RHEA:41844]
  holo-[ACP] + acetyl-CoA = acetyl-[ACP] + CoA [RHEA:41788]
  (2E)-hexenoyl-[ACP] + NADPH + H(+) = hexanoyl-[ACP] + NADP(+) [RHEA:41832]
  (2E)-hexadecenoyl-[ACP] + NADPH + H(+) = hexadecanoyl-[ACP] + NADP(+) [RHEA:41912]
  (2E)-octenoyl-[ACP] + NADPH + H(+) = octanoyl-[ACP] + NADP(+) [RHEA:41848]
  (3R)-hydroxyoctadecanoyl-[ACP] = (2E)-octadecenoyl-[ACP] + H2O [RHEA:41924]
  3-oxododecanoyl-[ACP] + NADPH + H(+) = (3R)-hydroxydodecanoyl-[ACP] + NADP(+) [RHEA:41872]
  hexadecanoyl-[ACP] + H2O = hexadecanoate + holo-[ACP] + H(+) [RHEA:41932]
  3-oxooctadecanoyl-[ACP] + NADPH + H(+) = (3R)-hydroxyoctadecanoyl-[ACP] + NADP(+) [RHEA:41920]
  (2E)-decenoyl-[ACP] + NADPH + H(+) = decanoyl-[ACP] + NADP(+) [RHEA:41864]
  (2E)-dodecenoyl-[ACP] + NADPH + H(+) = dodecanoyl-[ACP] + NADP(+) [RHEA:41880]
  acetyl-[ACP] + malonyl-[ACP] + H(+) = 3-oxobutanoyl-[ACP] + holo-[ACP] + CO2 [RHEA:41800]
  3-oxotetradecanoyl-[ACP] + NADPH + H(+) = (3R)-hydroxytetradecanoyl-[ACP] + NADP(+) [RHEA:41888]
  (2E)-octadecenoyl-[ACP] + NADPH + H(+) = octadecanoyl-[ACP] + NADP(+) [RHEA:41928]
  tetradecanoyl-[ACP] + H2O = tetradecanoate + holo-[ACP] + H(+) [RHEA:30123]
  (2E)-tetradecenoyl-[ACP] + NADPH + H(+) = tetradecanoyl-[ACP] + NADP(+) [RHEA:41896]
Member: very-long-chain (3R)-3-hydroxyacyl-CoA dehydratase (EC 4.2.1.134). Genes: LOC107217938 (A0A6J0B816), LOC107221863 (A0A6J0BP64)
  a very-long-chain (3R)-3-hydroxyacyl-CoA = a very-long-chain (2E)-enoyl-CoA + H2O [RHEA:45812]
